One subsystem of EMBL GEMs Cellulophaga lytica DSM 7489, a genome-scale metabolic model of Cellulophaga lytica DSM 7489: 4 reactions.
The model file names no subsystems; reactions are grouped by the subsystem or pathway that their identifiers have in BiGG, VMH, KEGG or MetaCyc, so a group may be only a fragment of its pathway.

1. FAO10
   ATP + 9 CoA + 7 FAD + 8 H2O + 8 NAD+ + Octadecenoate (n-C18:1) -> 9 Acetyl-CoA + AMP + 7 FADH2 + 8 H+ + 8 NADH + Diphosphate  (cytosol)

2. FAO11
   ATP + 8 CoA + 6 FAD + 7 H2O + Hexadecenoate (n-C16:1) + 7 NAD+ -> 8 Acetyl-CoA + AMP + 6 FADH2 + 7 H+ + 7 NADH + Diphosphate  (cytosol)

3. Fatty acid oxidation (octadecanoate)
   ATP + 9 CoA + 8 FAD + 8 H2O + 8 NAD+ + Octadecanoate (n-C18:0) -> 9 Acetyl-CoA + AMP + 8 FADH2 + 8 H+ + 8 NADH + Diphosphate  (cytosol)

4. FAS200
   3 H+ + Malonyl-CoA + 2 NADPH + Octadecanoate (n-C18:0) -> CO2 + CoA + H2O + 2 NADP+ + Arachidic acid  (cytosol)

Subsystem: Fatty Acid Metabolism